beta-Alanine metabolism - Candidatus Uabimicrobium amorphum
KEGG pathway uam00410
Organism: Candidatus Uabimicrobium amorphum (Prokaryotes > Bacteria > Planctomycetota > Uabimicrobium)
Derived from the reference map by orthology, which does not show that the pathway is active here.
Class: Metabolism > Metabolism of other amino acids

## Reactions
Propanoyl-CoA <=> Propenoyl-CoA. Electron-transferring flavoprotein + Propanoyl-CoA <=> Reduced electron-transferring flavoprotein + Propenoyl-CoA (R04432, EC 1.3.8.1). Catalysed by butyryl-CoA dehydrogenase: UABAM_00228.
Propanoyl-CoA <=> Propenoyl-CoA. Propanoyl-CoA + Oxygen <=> Propenoyl-CoA + Hydrogen peroxide (R12356, EC 1.3.3.6). Catalysed by acyl-CoA oxidase: UABAM_04882.
Propenoyl-CoA <=> 3-Hydroxypropionyl-CoA. 3-Hydroxypropionyl-CoA <=> Propenoyl-CoA + H2O (R03045, EC 4.2.1.17). Catalysed by 3-hydroxyacyl-CoA dehydrogenase / enoyl-CoA hydratase / 3-hydroxybutyryl-CoA epimerase: UABAM_00045.
beta-Alanine => Pantothenate. ATP + (R)-Pantoate + beta-Alanine <=> AMP + Diphosphate + Pantothenate (R02473, EC 6.3.2.1). Catalysed by pantoate--beta-alanine ligase: UABAM_01050.
5,6-Dihydrouracil <=> 3-Ureidopropionate. 5,6-Dihydrouracil + H2O <=> 3-Ureidopropionate (R02269, EC 3.5.2.2). Catalysed by dihydropyrimidinase: UABAM_02462.
3-Aminopropanal => beta-Alanine. 3-Aminopropanal + NAD+ + H2O <=> beta-Alanine + NADH + H+ (R00904, EC 1.2.1.3). Catalysed by aldehyde dehydrogenase (NAD+): UABAM_02060, UABAM_04347.
4-Aminobutyraldehyde => 4-Aminobutanoate. 4-Aminobutyraldehyde + NAD+ + H2O <=> 4-Aminobutanoate + NADH + H+ (R02549, EC 1.2.1.3). Catalysed by aldehyde dehydrogenase (NAD+): UABAM_02060, UABAM_04347.
